Clusters of the STRING functional association network
Organism: Lactuca sativa

Chaperonin-mediated protein folding: LSAT_5X11380, LSAT_1X91801, LSAT_4X2661, LSAT_5X156500, LSAT_5X68360, LSAT_5X150841, LSAT_6X31340, LSAT_3X133181, LSAT_4X64581, LSAT_5X80980, LSAT_5X64940, LSAT_7X25421, LSAT_4X37181, LSAT_8X64120, LSAT_0X24940, LSAT_9X18461, LSAT_4X22680, LSAT_3X23880, LSAT_1X55661, LSAT_1X8260, LSAT_3X59580, LSAT_8X34780, LSAT_2X11161, LSAT_3X81240, LSAT_4X153000, LSAT_6X85040, LSAT_5X47521, LSAT_5X30841, LSAT_1X38020, LSAT_1X117981, LSAT_3X135221, LSAT_1X126600, LSAT_8X155141, LSAT_7X106700
Chaperonin-mediated protein folding: LSAT_1X91801, LSAT_4X2661, LSAT_5X156500, LSAT_5X68360, LSAT_5X150841, LSAT_6X31340, LSAT_4X64581, LSAT_5X80980, LSAT_5X64940, LSAT_8X64120, LSAT_0X24940, LSAT_9X18461, LSAT_4X22680, LSAT_3X23880, LSAT_1X55661, LSAT_1X8260, LSAT_3X59580, LSAT_8X34780, LSAT_2X11161, LSAT_3X81240, LSAT_4X153000, LSAT_6X85040, LSAT_5X47521, LSAT_5X30841, LSAT_1X38020, LSAT_1X117981, LSAT_3X135221, LSAT_8X155141, LSAT_7X106700
Chaperonin-containing T-complex: LSAT_4X2661, LSAT_5X156500, LSAT_5X150841, LSAT_6X31340, LSAT_5X64940, LSAT_8X64120, LSAT_0X24940, LSAT_4X22680, LSAT_3X23880, LSAT_1X55661, LSAT_1X8260, LSAT_3X59580, LSAT_8X34780, LSAT_2X11161, LSAT_3X81240, LSAT_4X153000, LSAT_6X85040, LSAT_5X47521, LSAT_1X38020, LSAT_3X135221, LSAT_8X155141, LSAT_7X106700
Cytosolic large ribosomal subunit: LSAT_7X43321, LSAT_8X52281, LSAT_8X164781, LSAT_5X90781, LSAT_7X50180, LSAT_9X10660, LSAT_1X43921, LSAT_4X141681, LSAT_2X102901, LSAT_9X50080, LSAT_8X14240, LSAT_1X109301, LSAT_4X75560, LSAT_5X134080, LSAT_5X67841, LSAT_6X95701, LSAT_2X95040, LSAT_8X7001, LSAT_5X14421, LSAT_7X38100
Chaperone tailless complex polypeptide 1 (TCP-1): LSAT_4X2661, LSAT_5X156500, LSAT_5X150841, LSAT_6X31340, LSAT_5X64940, LSAT_8X64120, LSAT_4X22680, LSAT_3X23880, LSAT_1X55661, LSAT_3X59580, LSAT_8X34780, LSAT_2X11161, LSAT_4X153000, LSAT_5X47521, LSAT_1X38020, LSAT_3X135221, LSAT_8X155141
Chaperone tailless complex polypeptide 1 (TCP-1): LSAT_5X156500, LSAT_5X64940, LSAT_8X64120, LSAT_4X22680, LSAT_3X23880, LSAT_1X55661, LSAT_3X59580, LSAT_4X153000, LSAT_1X38020, LSAT_3X135221, LSAT_8X155141
Chaperonin TCP-1, conserved site: LSAT_5X156500, LSAT_5X64940, LSAT_3X23880, LSAT_4X153000, LSAT_8X155141
Chaperonin TCP-1, conserved site, and Translation initiation factor 2A: LSAT_4X2661, LSAT_5X150841, LSAT_6X31340, LSAT_2X11161, LSAT_5X47521
Prefoldin complex: LSAT_1X91801, LSAT_4X64581, LSAT_5X80980, LSAT_9X18461, LSAT_1X117981
Cytosolic large ribosomal subunit: LSAT_8X164781, LSAT_5X90781, LSAT_7X50180, LSAT_1X43921, LSAT_4X141681, LSAT_2X102901, LSAT_8X14240, LSAT_1X109301, LSAT_4X75560, LSAT_5X134080, LSAT_5X67841, LSAT_2X95040, LSAT_8X7001, LSAT_5X14421, LSAT_7X38100
Response to strigolactone, and LRAT domain: LSAT_7X73160, LSAT_4X182400, LSAT_2X123560, LSAT_2X54340, LSAT_5X171201
Clp protease, and Clp ATPase, C-terminal: LSAT_9X124360, LSAT_4X132220, LSAT_2X43961, LSAT_5X117920, LSAT_4X118880, LSAT_4X94700, LSAT_2X136101, LSAT_3X35380, LSAT_7X39061, LSAT_8X34420, LSAT_3X87560, LSAT_5X103920, LSAT_3X3401, LSAT_4X76520, LSAT_9X124900, LSAT_5X54380, LSAT_3X23101, LSAT_4X11460, LSAT_5X43841, LSAT_3X40660, LSAT_1X24881, LSAT_1X27961, LSAT_4X123441, LSAT_6X95101, LSAT_4X155160, LSAT_3X3161, LSAT_5X101720, LSAT_8X63081, LSAT_7X114520, LSAT_5X50301, LSAT_8X33520, LSAT_7X85281, LSAT_2X129680, LSAT_3X139440, LSAT_9X4800, ClpP, LSAT_5X15361, LSAT_6X15280, LSAT_6X103521, LSAT_4X145001, LSAT_4X176741, LSAT_4X146021, LSAT_0X9801
Clp protease, and Clp protease, ATP-binding subunit ClpX: LSAT_9X124360, LSAT_4X132220, LSAT_2X43961, LSAT_5X117920, LSAT_4X118880, LSAT_4X94700, LSAT_2X136101, LSAT_3X35380, LSAT_7X39061, LSAT_8X34420, LSAT_3X87560, LSAT_3X3401, LSAT_9X124900, LSAT_5X54380, LSAT_3X23101, LSAT_4X11460, LSAT_5X43841, LSAT_3X40660, LSAT_1X24881, LSAT_6X95101, LSAT_4X155160, LSAT_3X3161, LSAT_5X101720, LSAT_7X114520, LSAT_5X50301, LSAT_8X33520, LSAT_7X85281, LSAT_2X129680, LSAT_9X4800, ClpP, LSAT_5X15361, LSAT_6X15280, LSAT_6X103521, LSAT_4X176741, LSAT_4X146021, LSAT_0X9801
Clp protease, and Clp protease, ATP-binding subunit ClpX: LSAT_9X124360, LSAT_4X132220, LSAT_2X43961, LSAT_5X117920, LSAT_4X118880, LSAT_4X94700, LSAT_2X136101, LSAT_3X35380, LSAT_8X34420, LSAT_3X87560, LSAT_3X3401, LSAT_9X124900, LSAT_5X54380, LSAT_3X23101, LSAT_4X11460, LSAT_3X40660, LSAT_1X24881, LSAT_6X95101, LSAT_4X155160, LSAT_5X50301, LSAT_8X33520, LSAT_7X85281, LSAT_2X129680, LSAT_9X4800, ClpP, LSAT_6X15280, LSAT_6X103521, LSAT_4X176741, LSAT_4X146021, LSAT_0X9801
Clp protease: LSAT_9X124360, LSAT_4X132220, LSAT_2X43961, LSAT_5X117920, LSAT_4X118880, LSAT_2X136101, LSAT_8X34420, LSAT_3X87560, LSAT_3X3401, LSAT_5X54380, LSAT_3X23101, LSAT_4X11460, LSAT_1X24881, LSAT_6X95101, LSAT_4X155160, LSAT_5X50301, LSAT_8X33520, LSAT_7X85281, LSAT_9X4800, ClpP, LSAT_6X15280, LSAT_6X103521, LSAT_4X176741, LSAT_0X9801
Clp protease: LSAT_9X124360, LSAT_2X43961, LSAT_4X118880, LSAT_8X34420, LSAT_3X87560, LSAT_3X3401, LSAT_5X54380, LSAT_3X23101, LSAT_4X11460, LSAT_6X95101, LSAT_4X155160, LSAT_5X50301, LSAT_7X85281, LSAT_9X4800, ClpP, LSAT_6X15280, LSAT_6X103521, LSAT_4X176741
ATP-dependent Clp protease proteolytic subunit: LSAT_9X124360, LSAT_3X3401, LSAT_3X23101, LSAT_4X11460, LSAT_6X95101, LSAT_4X155160, LSAT_5X50301, LSAT_7X85281, LSAT_9X4800, ClpP, LSAT_6X15280, LSAT_6X103521, LSAT_4X176741
ATP-dependent Clp protease proteolytic subunit: LSAT_9X124360, LSAT_3X3401, LSAT_3X23101, LSAT_6X95101, LSAT_4X155160, LSAT_9X4800, ClpP, LSAT_6X103521
Mixed, incl. Ribosomal_L31e, and Ribosomal L39 protein: LSAT_8X164781, LSAT_5X90781, LSAT_7X50180, LSAT_1X43921, LSAT_4X141681, LSAT_2X102901, LSAT_1X109301, LSAT_2X95040, LSAT_5X14421, LSAT_7X38100
Mixed, incl. Ribosomal_L31e, and Ribosomal L39 protein: LSAT_5X90781, LSAT_1X43921, LSAT_2X102901, LSAT_5X14421, LSAT_7X38100
DnaJ domain, conserved site, and DnaJ domain: LSAT_6X101981, LSAT_9X123500, LSAT_1X12481, LSAT_6X37221, LSAT_1X49481
Hsp20/alpha crystallin family, and ClpA/B, conserved site 1: LSAT_9X81121, LSAT_3X481, LSAT_7X17661, LSAT_6X100581, LSAT_2X28040, LSAT_7X40580, LSAT_7X61061, LSAT_7X60201, LSAT_7X61001, LSAT_7X61081, LSAT_7X60240, LSAT_4X116120, LSAT_5X48320, LSAT_8X151001, LSAT_4X26780, LSAT_5X83241, LSAT_2X2280, LSAT_5X136741, LSAT_2X120081, LSAT_3X65081, LSAT_8X4541, LSAT_4X110600, LSAT_3X138421, LSAT_7X108120, LSAT_4X59740, LSAT_1X33281, LSAT_7X18360, LSAT_8X130841, LSAT_6X91340
Hsp20/alpha crystallin family, and ClpA/B, conserved site 1: LSAT_9X81121, LSAT_3X481, LSAT_2X28040, LSAT_7X40580, LSAT_7X61061, LSAT_7X60201, LSAT_7X61001, LSAT_7X61081, LSAT_7X60240, LSAT_4X116120, LSAT_5X48320, LSAT_8X151001, LSAT_4X26780, LSAT_5X136741, LSAT_2X120081, LSAT_3X65081, LSAT_8X4541, LSAT_4X110600, LSAT_3X138421, LSAT_1X33281, LSAT_7X18360, LSAT_8X130841, LSAT_6X91340
Hsp20/alpha crystallin family, and ClpA/B, conserved site 1: LSAT_9X81121, LSAT_3X481, LSAT_7X40580, LSAT_7X61061, LSAT_7X60201, LSAT_7X61001, LSAT_7X61081, LSAT_7X60240, LSAT_4X116120, LSAT_5X48320, LSAT_8X4541, LSAT_4X110600, LSAT_1X33281, LSAT_7X18360, LSAT_8X130841, LSAT_6X91340
Mixed, incl. Heat shock protein 21-like, and ClpA/B, conserved site 1: LSAT_9X81121, LSAT_3X481, LSAT_7X40580, LSAT_7X60240, LSAT_4X116120, LSAT_5X48320, LSAT_8X4541, LSAT_4X110600, LSAT_1X33281, LSAT_7X18360, LSAT_8X130841
Heat shock protein 21-like, and ClpA/B, conserved site 1: LSAT_7X60240, LSAT_4X116120, LSAT_8X4541, LSAT_4X110600, LSAT_1X33281
Mixed, incl. Negative regulation of seed germination, and Clp amino terminal domain, pathogenicity island component: LSAT_5X125200, LSAT_8X141221, LSAT_4X162080, LSAT_4X162120, LSAT_6X35360
Oxidoreductase activity, acting on a sulfur group of donors, disulfide as acceptor, and Peroxiredoxin activity: LSAT_2X21441, LSAT_5X99920, LSAT_7X86840, LSAT_5X29040, LSAT_6X27001, LSAT_5X11321, LSAT_5X125061, LSAT_6X30000, LSAT_7X50380, LSAT_5X145420, LSAT_2X90501, LSAT_5X147260, LSAT_4X67481, LSAT_5X161241, LSAT_2X17480, LSAT_8X110380, LSAT_8X81141, LSAT_8X81161, LSAT_3X36620, LSAT_6X35061, LSAT_5X73880, LSAT_7X48821, LSAT_6X69481, LSAT_6X72620, LSAT_5X6860, LSAT_3X94020, LSAT_5X76481, LSAT_3X105861, LSAT_9X41160, LSAT_2X58761, LSAT_9X96840, LSAT_1X57120, LSAT_4X146701, LSAT_4X146761, LSAT_5X43200, LSAT_6X59361, LSAT_4X9420, LSAT_1X79261, LSAT_5X61801, LSAT_7X105180, LSAT_5X4600, LSAT_4X78501, LSAT_3X58180, LSAT_0X16560, LSAT_1X9760, LSAT_1X9780, LSAT_8X7620, LSAT_0X661, LSAT_0X10780, LSAT_8X74980, LSAT_9X56180, LSAT_4X103261, LSAT_8X117960, LSAT_5X139160, LSAT_4X137100, LSAT_5X187421, LSAT_7X100320, LSAT_7X100541, LSAT_5X173381, LSAT_4X31381
Oxidoreductase activity, acting on a sulfur group of donors, disulfide as acceptor, and Peroxiredoxin activity: LSAT_2X21441, LSAT_5X99920, LSAT_7X86840, LSAT_5X29040, LSAT_6X27001, LSAT_5X11321, LSAT_5X125061, LSAT_6X30000, LSAT_7X50380, LSAT_5X145420, LSAT_2X90501, LSAT_5X147260, LSAT_4X67481, LSAT_5X161241, LSAT_2X17480, LSAT_8X110380, LSAT_8X81141, LSAT_8X81161, LSAT_3X36620, LSAT_6X35061, LSAT_5X73880, LSAT_7X48821, LSAT_6X69481, LSAT_6X72620, LSAT_5X6860, LSAT_3X94020, LSAT_5X76481, LSAT_3X105861, LSAT_9X41160, LSAT_9X96840, LSAT_1X57120, LSAT_4X146701, LSAT_4X146761, LSAT_6X59361, LSAT_4X9420, LSAT_1X79261, LSAT_5X61801, LSAT_7X105180, LSAT_5X4600, LSAT_4X78501, LSAT_1X9760, LSAT_1X9780, LSAT_0X661, LSAT_8X74980, LSAT_9X56180, LSAT_4X103261, LSAT_8X117960, LSAT_5X139160, LSAT_5X187421, LSAT_7X100320, LSAT_7X100541, LSAT_5X173381
Oxidoreductase activity, acting on a sulfur group of donors, disulfide as acceptor, and Peroxiredoxin activity: LSAT_2X21441, LSAT_5X99920, LSAT_7X86840, LSAT_5X29040, LSAT_6X27001, LSAT_5X125061, LSAT_6X30000, LSAT_7X50380, LSAT_2X90501, LSAT_5X147260, LSAT_4X67481, LSAT_5X161241, LSAT_2X17480, LSAT_8X110380, LSAT_8X81141, LSAT_8X81161, LSAT_3X36620, LSAT_6X35061, LSAT_5X73880, LSAT_7X48821, LSAT_6X69481, LSAT_6X72620, LSAT_5X76481, LSAT_3X105861, LSAT_9X41160, LSAT_9X96840, LSAT_1X57120, LSAT_4X146701, LSAT_4X146761, LSAT_6X59361, LSAT_4X9420, LSAT_1X79261, LSAT_5X61801, LSAT_7X105180, LSAT_5X4600, LSAT_4X78501, LSAT_1X9760, LSAT_1X9780, LSAT_0X661, LSAT_9X56180, LSAT_8X117960, LSAT_5X187421, LSAT_7X100320, LSAT_7X100541
Oxidoreductase activity, acting on a sulfur group of donors, disulfide as acceptor, and Peroxiredoxin activity: LSAT_2X21441, LSAT_7X86840, LSAT_5X29040, LSAT_6X27001, LSAT_6X30000, LSAT_7X50380, LSAT_2X90501, LSAT_5X147260, LSAT_4X67481, LSAT_5X161241, LSAT_8X81141, LSAT_8X81161, LSAT_3X36620, LSAT_6X35061, LSAT_5X73880, LSAT_7X48821, LSAT_6X69481, LSAT_5X76481, LSAT_3X105861, LSAT_9X41160, LSAT_9X96840, LSAT_1X57120, LSAT_4X146701, LSAT_4X146761, LSAT_6X59361, LSAT_4X9420, LSAT_1X79261, LSAT_5X61801, LSAT_7X105180, LSAT_5X4600, LSAT_4X78501, LSAT_1X9760, LSAT_1X9780, LSAT_0X661, LSAT_9X56180, LSAT_8X117960, LSAT_5X187421, LSAT_7X100320
Oxidoreductase activity, acting on a sulfur group of donors, disulfide as acceptor, and Peroxiredoxin activity: LSAT_7X86840, LSAT_5X29040, LSAT_6X27001, LSAT_6X30000, LSAT_7X50380, LSAT_5X147260, LSAT_4X67481, LSAT_5X161241, LSAT_8X81141, LSAT_8X81161, LSAT_3X36620, LSAT_6X35061, LSAT_7X48821, LSAT_6X69481, LSAT_5X76481, LSAT_3X105861, LSAT_9X41160, LSAT_9X96840, LSAT_1X57120, LSAT_4X146701, LSAT_4X146761, LSAT_6X59361, LSAT_4X9420, LSAT_1X79261, LSAT_5X61801, LSAT_7X105180, LSAT_4X78501, LSAT_1X9760, LSAT_1X9780, LSAT_9X56180, LSAT_8X117960, LSAT_7X100320
Oxidoreductase activity, acting on a sulfur group of donors, disulfide as acceptor, and Peroxiredoxin, C-terminal: LSAT_7X86840, LSAT_5X29040, LSAT_6X27001, LSAT_6X30000, LSAT_7X50380, LSAT_4X67481, LSAT_5X161241, LSAT_8X81141, LSAT_8X81161, LSAT_6X35061, LSAT_7X48821, LSAT_6X69481, LSAT_5X76481, LSAT_3X105861, LSAT_9X41160, LSAT_9X96840, LSAT_1X57120, LSAT_4X146701, LSAT_4X146761, LSAT_6X59361, LSAT_1X79261, LSAT_5X61801, LSAT_7X105180, LSAT_4X78501, LSAT_1X9760, LSAT_9X56180, LSAT_7X100320
Mixed, incl. Pyridine nucleotide-disulphide oxidoreductase, class-II, active site, and Peroxiredoxin, C-terminal: LSAT_7X86840, LSAT_5X29040, LSAT_6X27001, LSAT_6X30000, LSAT_7X50380, LSAT_4X67481, LSAT_5X161241, LSAT_8X81141, LSAT_8X81161, LSAT_6X35061, LSAT_7X48821, LSAT_6X69481, LSAT_5X76481, LSAT_3X105861, LSAT_9X41160, LSAT_9X96840, LSAT_1X57120, LSAT_4X146761, LSAT_1X79261, LSAT_5X61801, LSAT_9X56180, LSAT_7X100320
Pyridine nucleotide-disulphide oxidoreductase, class-II, active site, and Peroxiredoxin, C-terminal: LSAT_7X86840, LSAT_5X29040, LSAT_6X30000, LSAT_7X50380, LSAT_4X67481, LSAT_5X161241, LSAT_8X81141, LSAT_8X81161, LSAT_6X35061, LSAT_7X48821, LSAT_6X69481, LSAT_5X76481, LSAT_3X105861, LSAT_1X57120, LSAT_1X79261, LSAT_5X61801, LSAT_9X56180
Pyridine nucleotide-disulphide oxidoreductase, class-II, active site, and Peroxiredoxin, C-terminal: LSAT_5X29040, LSAT_4X67481, LSAT_5X161241, LSAT_8X81141, LSAT_8X81161, LSAT_6X35061, LSAT_7X48821, LSAT_6X69481, LSAT_5X76481, LSAT_3X105861, LSAT_1X57120, LSAT_9X56180
Pyridine nucleotide-disulphide oxidoreductase, class-II, active site, and Peroxiredoxin, C-terminal: LSAT_5X29040, LSAT_4X67481, LSAT_5X161241, LSAT_8X81161, LSAT_6X35061, LSAT_6X69481, LSAT_9X56180
Cytochrome complex assembly: LSAT_5X11321, LSAT_5X6860, LSAT_3X94020, LSAT_8X74980, LSAT_4X103261, LSAT_5X173381
Thioredoxin, and Glutaredoxin, eukaryotic/virial: LSAT_4X183261, LSAT_4X116621, LSAT_4X116721, LSAT_3X3380, LSAT_3X75181
Protein disulfide isomerase activity, and Calreticulin family: LSAT_5X68940, LSAT_1X29981, LSAT_4X85441, LSAT_5X9501, LSAT_9X103381, LSAT_4X114760, LSAT_3X90681, LSAT_1X87821, LSAT_3X36561, LSAT_7X40721, LSAT_2X18081, LSAT_9X122580, LSAT_9X122640, LSAT_8X19320, LSAT_2X84081, LSAT_1X21220, LSAT_1X12401, LSAT_1X12180, LSAT_7X56041, LSAT_6X11200, LSAT_4X126520, LSAT_6X104180, LSAT_5X102801, LSAT_2X114681, LSAT_9X105181, LSAT_9X105240, LSAT_9X105121, LSAT_2X98501, LSAT_6X83520, LSAT_6X83581, LSAT_6X95841, LSAT_2X37261, LSAT_4X101960, LSAT_2X16921, LSAT_4X101980, LSAT_5X67540, LSAT_3X66661, LSAT_7X73501, LSAT_4X185861, LSAT_7X99481
